(S)-allantoin degradation in Acinetobacter genomosp. 33YU

Class: Nitrogen metabolism. Proteins placed by automatic annotation (unreviewed entries).

Sub-pathway: (S)-ureidoglycolate from allantoate (aminidohydrolase route)
Step 1 of 1: allantoicase (EC 3.5.3.4). Genes: alc (AC058_05600, A0A1V2V0E1)
  allantoate + H2O = (S)-ureidoglycolate + urea [RHEA:11016]
